Organism: Homo sapiens

Components:
- LDLRAD3 (Low-density lipoprotein receptor class A domain-containing protein 3, UniProt Q86YD5)
- WWP1 (NEDD4-like E3 ubiquitin-protein ligase WWP1, UniProt Q9H0M0)

hu.MAP: huMAP3_01285.1
Evidence: machine learning method evidence used in automatic assertion (ECO:0008004)

Complex: Predicted complex LDLRAD3-WWP1
Complex Portal accession: CPX-25333